MapMan bin: Vesicle trafficking > post-Golgi trafficking > vesicle tethering > RAB-GTPase activation
Species: Beta vulgaris
Database: MapMan bin assignment (PLAZA 5.0)
Identifier: 22.3.4.2
Parent bin: Vesicle trafficking > post-Golgi trafficking > vesicle tethering
Child terms with annotated genes: Vesicle trafficking > post-Golgi trafficking > vesicle tethering > RAB-GTPase activation > RAB-GTPase-activating protein (RAB-GAP) (14)

Vesicle trafficking > post-Golgi trafficking > vesicle tethering > RAB-GTPase activation > RAB-GTPase-activating protein (RAB-GAP) (14):
EL10Ac2g03527, EL10Ac3g06030, EL10Ac7g17621, EL10Ac8g18330, EL10Ac8g18664, EL10Ac2g04651, EL10Ac3g06026, EL10Ac3g05660, EL10Ac5g12432, EL10Ac7g17259, EL10Ac3g07479, EL10Ac3g05214, EL10Ac4g08344, EL10Ac4g07938
